A KEGG organism pathway
Organism: Chenopodium quinoa (quinoa) (Eukaryotes > Plants > Eudicots > Goosefoot family)
Derived from the reference map by orthology, which does not show that the pathway is active here.
Only part of this genome's gene assignments is listed here.

Reactions
  D-Galactose <=> alpha-D-Galactose (R10619, EC 5.1.3.3). Catalysed by aldose 1-epimerase: 110723401, 110727040.
  D-Tagatose 6-phosphate <=> D-Tagatose 1,6-bisphosphate. D-Tagatose 6-phosphate + ATP <=> D-Tagatose 1,6-bisphosphate + ADP (R03236, EC 2.7.1.11). Catalysed by 6-phosphofructokinase 1: 110690897, 110692319, 110692674, 110705518, 110706292, 110711464, 110713332, 110715485, 110723769, 110729895, 110730405, 110740237.
  D-Tagatose 6-phosphate <=> D-Tagatose 1,6-bisphosphate. CTP + D-Tagatose 6-phosphate <=> CDP + D-Tagatose 1,6-bisphosphate (R03237, EC 2.7.1.11). Catalysed by 6-phosphofructokinase 1: 110690897, 110692319, 110692674, 110705518, 110706292, 110711464, 110713332, 110715485, 110723769, 110729895, 110730405, 110740237.
  D-Tagatose 6-phosphate <=> D-Tagatose 1,6-bisphosphate. UTP + D-Tagatose 6-phosphate <=> UDP + D-Tagatose 1,6-bisphosphate (R03238, EC 2.7.1.11). Catalysed by 6-phosphofructokinase 1: 110690897, 110692319, 110692674, 110705518, 110706292, 110711464, 110713332, 110715485, 110723769, 110729895, 110730405, 110740237.
  D-Tagatose 6-phosphate <=> D-Tagatose 1,6-bisphosphate. ITP + D-Tagatose 6-phosphate <=> IDP + D-Tagatose 1,6-bisphosphate (R03239, EC 2.7.1.11). Catalysed by 6-phosphofructokinase 1: 110690897, 110692319, 110692674, 110705518, 110706292, 110711464, 110713332, 110715485, 110723769, 110729895, 110730405, 110740237.
  alpha-D-Galactose 1-phosphate <=> UDP-alpha-D-galactose. UTP + alpha-D-Galactose 1-phosphate <=> Diphosphate + UDP-alpha-D-galactose (R00502, EC 2.7.7.64). Catalysed by UDP-sugar pyrophosphorylase: 110725744.
  Lactose => alpha-D-Glucose + D-Galactose. Lactose + H2O <=> alpha-D-Glucose + D-Galactose (R01678, EC 3.2.1.23). Catalysed by beta-galactosidase: 110718394, 110738385; beta-galactosidase: 110684321, 110719857.
  alpha-D-Glucose <=> alpha-D-Glucose 6-phosphate. ATP + alpha-D-Glucose <=> ADP + alpha-D-Glucose 6-phosphate (R01786, EC 2.7.1.1). Catalysed by hexokinase: 110686362, 110688727, 110690932, 110707684, 110715383, 110715552, 110717167, 110729878, 110729879, 110729881, 110736264.
  Galactan => D-Galactose. Galactan + H2O <=> D-Galactose + Galactan (R01105, EC 3.2.1.23). Catalysed by beta-galactosidase: 110718394, 110738385.
  UDP-alpha-D-galactose => alpha-D-Galactosyl-(1->3)-1D-myo-inositol. UDP-alpha-D-galactose + myo-Inositol <=> UDP + alpha-D-Galactosyl-(1->3)-1D-myo-inositol (R01192, EC 2.4.1.123). Catalysed by inositol 3-alpha-galactosyltransferase: 110701204, 110701205.
  alpha-D-Galactosyl-(1->3)-1D-myo-inositol <=> D-Galactose + myo-Inositol. alpha-D-Galactosyl-(1->3)-1D-myo-inositol + H2O <=> myo-Inositol + D-Galactose (R01194, EC 3.2.1.22). Catalysed by alpha-galactosidase: 110702784, 110716274, 110730743.
  Sucrose + alpha-D-Galactosyl-(1->3)-1D-myo-inositol => Raffinose. alpha-D-Galactosyl-(1->3)-1D-myo-inositol + Sucrose <=> myo-Inositol + Raffinose (R02411, EC 2.4.1.82). Catalysed by raffinose synthase: 110710988.
  Raffinose => Sucrose. Raffinose + H2O <=> D-Galactose + Sucrose (R01103, EC 3.2.1.22). Catalysed by alpha-galactosidase: 110702784, 110716274, 110730743.
  Sucrose => D-Glucose + D-Fructose. Sucrose + H2O <=> D-Fructose + D-Glucose (R00801, EC 3.2.1.20, 3.2.1.26). Catalysed by alpha-glucosidase: 110693889, 110693890, 110729566, 110729569; beta-fructofuranosidase: 110683970, 110684327, 110684328, 110684330, 110684331, 110689372, 110704609, 110717458, 110719863, 110719866, 110728378, 110729667, 110732739.
  Raffinose => Melibiose. Raffinose + H2O <=> Melibiose + D-Fructose (R02410, EC 3.2.1.26). Catalysed by beta-fructofuranosidase: 110683970, 110684327, 110684328, 110684330, 110684331, 110689372, 110704609, 110717458, 110719863, 110719866, 110728378, 110729667, 110732739.
  Melibiose => D-Galactose + D-Glucose. Melibiose + H2O <=> D-Galactose + D-Glucose (R01101, EC 3.2.1.22). Catalysed by alpha-galactosidase: 110702784, 110716274, 110730743.
  Stachyose => D-Galactose + Raffinose. Stachyose + H2O <=> Raffinose + D-Galactose (R03634, EC 3.2.1.22). Catalysed by alpha-galactosidase: 110702784, 110716274, 110730743.
  Stachyose => D-Gal alpha 1->6D-Gal alpha 1->6D-Glucose. Stachyose + H2O <=> D-Gal alpha 1->6D-Gal alpha 1->6D-Glucose + D-Fructose (R03635, EC 3.2.1.26). Catalysed by beta-fructofuranosidase: 110683970, 110684327, 110684328, 110684330, 110684331, 110689372, 110704609, 110717458, 110719863, 110719866, 110728378, 110729667, 110732739.
  D-Gal alpha 1->6D-Gal alpha 1->6D-Glucose => Melibiose + D-Galactose. D-Gal alpha 1->6D-Gal alpha 1->6D-Glucose + H2O <=> D-Galactose + Melibiose (R05549, EC 3.2.1.22). Catalysed by alpha-galactosidase: 110702784, 110716274, 110730743.
  D-Glucose 1-phosphate <=> UDP-glucose. UTP + D-Glucose 1-phosphate <=> Diphosphate + UDP-glucose (R00289, EC 2.7.7.64, 2.7.7.9). Catalysed by UTP--glucose-1-phosphate uridylyltransferase: 110681806, 110708270; UDP-sugar pyrophosphorylase: 110725744.
  D-Glucose 1-phosphate <=> alpha-D-Glucose 6-phosphate (R00959, EC 5.4.2.2). Catalysed by phosphoglucomutase: 110694404, 110697142, 110699943, 110729741.
  3-beta-D-Galactosyl-sn-glycerol <=> Glycerol + D-Galactose. 3-beta-D-Galactosyl-sn-glycerol + H2O <=> D-Galactose + Glycerol (R01104, EC 3.2.1.22). Catalysed by alpha-galactosidase: 110702784, 110716274, 110730743.
  Epimelibiose <=> D-Mannose + D-Galactose. Epimelibiose + H2O <=> D-Mannose + D-Galactose (R01329, EC 3.2.1.22). Catalysed by alpha-galactosidase: 110702784, 110716274, 110730743.
  Melibiitol <=> D-Sorbitol + D-Galactose. Melibiitol + H2O <=> D-Sorbitol + D-Galactose (R02926, EC 3.2.1.22). Catalysed by alpha-galactosidase: 110702784, 110716274, 110730743.

This pathway is Galactose metabolism - Chenopodium quinoa (quinoa).
KEGG pathway cqi00052
Class: Metabolism > Carbohydrate metabolism
